# DNA damage response > nucleotide excision repair (NER) > global genome nucleotide excision repair (GG-NER) > UV-damaged DNA-binding protein (UV-DDB) heterodimer > ubiquitination complex adapter component DDB1

Organism: Chlamydomonas reinhardtii
Source: MapMan bin assignment (PLAZA 5.0)

Genes assigned to this bin (1):
- CHLRE_10g432000v5 (uncharacterized protein)

Identifier: 14.6.1.3.1
Parent bin: DNA damage response > nucleotide excision repair (NER) > global genome nucleotide excision repair (GG-NER) > UV-damaged DNA-binding protein (UV-DDB) heterodimer
